EGFR
Organism: Pan troglodytes

Ligands in cell-cell communication lists:
- AMH: listed by ConnectomeDB2025; inferred from the human pair; PMID 8596488
- ANG (Angiogenin): listed by ConnectomeDB2025; inferred from the human pair; PMID 29606349
- AREG: listed by ConnectomeDB2025; inferred from the human pair; PMID 10085134, 2466334
- BTC: listed by ConnectomeDB2025; inferred from the human pair; PMID 21897861, 8144591, 9528863
- CCN2: listed by ConnectomeDB2025; inferred from the human pair; PMID 23929714
- DCN (Decorin): listed by ConnectomeDB2025; inferred from the human pair; PMID 12105206, 9988678
- EFEMP1: listed by ConnectomeDB2025; inferred from the human pair; PMID 19804359
- EGF: listed by ConnectomeDB2025; inferred from the human pair; PMID 10348342, 10788520, 11228164, 12093292, 12297050, 12620237, 15620700, 16274239, 6289330, 9837959
- EPGN: listed by ConnectomeDB2025; inferred from the human pair; PMID 28988771
- EREG: listed by ConnectomeDB2025; inferred from the human pair; PMID 9419975
- GPNMB: listed by ConnectomeDB2025; inferred from the human pair; PMID 33706413
- HBEGF: listed by ConnectomeDB2025; inferred from the human pair; PMID 11228164, 12725245, 9135143
- L1CAM: listed by ConnectomeDB2025; inferred from the human pair; PMID 22815787
- LRIG1: listed by ConnectomeDB2025; inferred from the human pair; PMID 16847455
- LRIG2: listed by ConnectomeDB2025; inferred from the human pair; PMID 25353163
- MIF: listed by ConnectomeDB2025; inferred from the human pair; PMID 26280537
- NRG3: listed by ConnectomeDB2025; inferred from the human pair; PMID 9772300
- PLA2G2A: listed by ConnectomeDB2025; inferred from the human pair; PMID 28440478
- S100A4: listed by ConnectomeDB2025; inferred from the human pair; PMID 30083275
- SPINK1: listed by ConnectomeDB2025; inferred from the human pair; PMID 21368222
- ST6GAL1: listed by ConnectomeDB2025; inferred from the human pair; PMID 29402301
- TGFA: listed by ConnectomeDB2025; inferred from the human pair; PMID 12297049, 3018723
- TNC: listed by ConnectomeDB2025; inferred from the human pair; PMID 11470832
- WNT9A: listed by ConnectomeDB2025; inferred from the human pair; PMID 31110287